UMP biosynthesis via salvage pathway in Thalassovita litoralis

Class: Pyrimidine metabolism. Proteins placed by automatic annotation (unreviewed entries).

Sub-pathway: UMP from uracil
Step 1 of 1: uracil phosphoribosyltransferase (EC 2.4.2.9). Genes: upp (SAMN06265173_12817, A0A521FES4)
  UMP + diphosphate = 5-phospho-alpha-D-ribose 1-diphosphate + uracil [RHEA:13017]
